Pathway: Phosphatidylinositol signaling system - Glarea lozoyensis
KEGG pathway glz04070
Organism: Glarea lozoyensis (Eukaryotes > Fungi > Ascomycetes > Leotiomycetes)
Derived from the reference map by orthology, which does not show that the pathway is active here.
Class: Environmental Information Processing > Signal transduction

Reactions:
- 1D-myo-Inositol 3-phosphate => myo-Inositol. 1D-myo-Inositol 3-phosphate + H2O <=> myo-Inositol + Orthophosphate (R01187, EC 3.1.3.25). Catalysed by myo-inositol-1(or 4)-monophosphatase: GLAREA_07982, GLAREA_11528.
- myo-Inositol + CDP-diacylglycerol => 1-Phosphatidyl-D-myo-inositol. CDP-diacylglycerol + myo-Inositol <=> CMP + 1-Phosphatidyl-D-myo-inositol (R01802, EC 2.7.8.11). Catalysed by CDP-diacylglycerol--inositol 3-phosphatidyltransferase: GLAREA_05934, GLAREA_10718.
- 1-Phosphatidyl-D-myo-inositol => 1,2-Diacyl-sn-glycerol + Inositol 1-phosphate. 1-Phosphatidyl-D-myo-inositol + H2O <=> Inositol 1-phosphate + 1,2-Diacyl-sn-glycerol (R03332, EC 3.1.4.11). Catalysed by phosphatidylinositol phospholipase C, delta: GLAREA_07735.
- Inositol 1-phosphate => myo-Inositol. Inositol 1-phosphate + H2O <=> myo-Inositol + Orthophosphate (R01185, EC 3.1.3.25). Catalysed by myo-inositol-1(or 4)-monophosphatase: GLAREA_07982, GLAREA_11528.
- Phosphatidate => CDP-diacylglycerol. CTP + Phosphatidate <=> Diphosphate + CDP-diacylglycerol (R01799, EC 2.7.7.41). Catalysed by phosphatidate cytidylyltransferase: GLAREA_09592.
- 1-Phosphatidyl-D-myo-inositol => 1-Phosphatidyl-1D-myo-inositol 4-phosphate. ATP + 1-Phosphatidyl-D-myo-inositol <=> ADP + 1-Phosphatidyl-1D-myo-inositol 4-phosphate (R03361, EC 2.7.1.67). Catalysed by phosphatidylinositol 4-kinase A: GLAREA_00447; phosphatidylinositol 4-kinase type 2: GLAREA_12595; phosphatidylinositol 4-kinase B: GLAREA_01759.
- 1-Phosphatidyl-1D-myo-inositol 4-phosphate => 1-Phosphatidyl-D-myo-inositol 4,5-bisphosphate. ATP + 1-Phosphatidyl-1D-myo-inositol 4-phosphate <=> ADP + 1-Phosphatidyl-D-myo-inositol 4,5-bisphosphate (R03469, EC 2.7.1.68). Catalysed by 1-phosphatidylinositol-4-phosphate 5-kinase: GLAREA_05334.
- 1-Phosphatidyl-D-myo-inositol 4,5-bisphosphate => D-myo-Inositol 1,4,5-trisphosphate + 1,2-Diacyl-sn-glycerol. 1-Phosphatidyl-D-myo-inositol 4,5-bisphosphate + H2O <=> D-myo-Inositol 1,4,5-trisphosphate + 1,2-Diacyl-sn-glycerol (R03435, EC 3.1.4.11). Catalysed by phosphatidylinositol phospholipase C, delta: GLAREA_07735.
- myo-Inositol 4-phosphate => myo-Inositol. myo-Inositol 4-phosphate + H2O <=> myo-Inositol + Orthophosphate (R01186, EC 3.1.3.25). Catalysed by myo-inositol-1(or 4)-monophosphatase: GLAREA_07982, GLAREA_11528.
- 1D-myo-Inositol 1,3,4,6-tetrakisphosphate => 1D-myo-Inositol 1,3,4,5,6-pentakisphosphate. ATP + 1D-myo-Inositol 1,3,4,6-tetrakisphosphate <=> ADP + 1D-myo-Inositol 1,3,4,5,6-pentakisphosphate (R03478, EC 2.7.1.140). Catalysed by inositol-polyphosphate multikinase: GLAREA_01869.
- 1D-myo-Inositol 1,3,4,5,6-pentakisphosphate => Phytic acid. Phytic acid + ADP <=> 1D-myo-Inositol 1,3,4,5,6-pentakisphosphate + ATP (R05202, EC 2.7.1.158). Catalysed by inositol-pentakisphosphate 2-kinase: GLAREA_12448.
- Phytic acid => 1-Diphosinositol pentakisphosphate. ATP + Phytic acid <=> ADP + 1-Diphosinositol pentakisphosphate (R05799, EC 2.7.4.24). Catalysed by inositol-hexakisphosphate/diphosphoinositol-pentakisphosphate 1-kinase: GLAREA_07997.
- 1-Diphosinositol pentakisphosphate => 1D-myo-Inositol 1,5-bis(diphosphate) 2,3,4,6-tetrakisphosphate. ATP + 1-Diphosinositol pentakisphosphate <=> ADP + 1D-myo-Inositol 1,5-bis(diphosphate) 2,3,4,6-tetrakisphosphate (R10548, EC 2.7.4.21). Catalysed by inositol-hexakisphosphate 5-kinase: GLAREA_10869.
- Phytic acid => 5-PP-InsP5. ATP + Phytic acid <=> ADP + 5-PP-InsP5 (R09087, EC 2.7.4.21). Catalysed by inositol-hexakisphosphate 5-kinase: GLAREA_10869.
- 5-PP-InsP5 => 1D-myo-Inositol 1,5-bis(diphosphate) 2,3,4,6-tetrakisphosphate. ATP + 5-PP-InsP5 <=> ADP + 1D-myo-Inositol 1,5-bis(diphosphate) 2,3,4,6-tetrakisphosphate (R08964, EC 2.7.4.24). Catalysed by inositol-hexakisphosphate/diphosphoinositol-pentakisphosphate 1-kinase: GLAREA_07997.
- 1D-myo-Inositol 1,3,4,5-tetrakisphosphate => 1D-myo-Inositol 1,3,4,5,6-pentakisphosphate. ATP + 1D-myo-Inositol 1,3,4,5-tetrakisphosphate <=> ADP + 1D-myo-Inositol 1,3,4,5,6-pentakisphosphate (R10953, EC 2.7.1.151). Catalysed by inositol-polyphosphate multikinase: GLAREA_01869.
- D-myo-Inositol 1,4,5-trisphosphate => 1D-myo-Inositol 1,4,5,6-tetrakisphosphate. ATP + D-myo-Inositol 1,4,5-trisphosphate <=> ADP + 1D-myo-Inositol 1,4,5,6-tetrakisphosphate (R05800, EC 2.7.1.151). Catalysed by inositol-polyphosphate multikinase: GLAREA_01869.
- 1D-myo-Inositol 1,4,5,6-tetrakisphosphate => 1D-myo-Inositol 1,3,4,5,6-pentakisphosphate. ATP + 1D-myo-Inositol 1,4,5,6-tetrakisphosphate <=> ADP + 1D-myo-Inositol 1,3,4,5,6-pentakisphosphate (R05801, EC 2.7.1.151). Catalysed by inositol-polyphosphate multikinase: GLAREA_01869.
- 1-Phosphatidyl-D-myo-inositol 4,5-bisphosphate => 1-Phosphatidyl-1D-myo-inositol 4-phosphate. 1-Phosphatidyl-D-myo-inositol 4,5-bisphosphate + H2O <=> 1-Phosphatidyl-1D-myo-inositol 4-phosphate + Orthophosphate (R04404, EC 3.1.3.36). Catalysed by inositol polyphosphate 5-phosphatase INPP5B/F: GLAREA_05418; synaptojanin: GLAREA_00242.
- 1-Phosphatidyl-D-myo-inositol => 1-Phosphatidyl-1D-myo-inositol 3-phosphate. ATP + 1-Phosphatidyl-D-myo-inositol <=> ADP + 1-Phosphatidyl-1D-myo-inositol 3-phosphate (R03362, EC 2.7.1.137). Catalysed by phosphatidylinositol 3-kinase: GLAREA_10710.
- 1-Phosphatidyl-1D-myo-inositol 3-phosphate => 1-Phosphatidyl-1D-myo-inositol 3,5-bisphosphate. ATP + 1-Phosphatidyl-1D-myo-inositol 3-phosphate <=> ADP + 1-Phosphatidyl-1D-myo-inositol 3,5-bisphosphate (R05802, EC 2.7.1.150). Catalysed by 1-phosphatidylinositol-3-phosphate 5-kinase: GLAREA_11896.
- 1-Phosphatidyl-1D-myo-inositol 3,5-bisphosphate => 1-Phosphatidyl-1D-myo-inositol 5-phosphate. 1-Phosphatidyl-1D-myo-inositol 3,5-bisphosphate + H2O <=> 1-Phosphatidyl-1D-myo-inositol 5-phosphate + Orthophosphate (R10928, EC 3.1.3.95). Catalysed by myotubularin-related protein 6/7/8: GLAREA_07605.
- Phosphatidylinositol-3,4,5-trisphosphate => 1-Phosphatidyl-1D-myo-inositol 3,4-bisphosphate. Phosphatidylinositol-3,4,5-trisphosphate + H2O <=> 1-Phosphatidyl-1D-myo-inositol 3,4-bisphosphate + Orthophosphate (R09827, EC 3.1.3.36). Catalysed by inositol polyphosphate 5-phosphatase INPP5B/F: GLAREA_05418; synaptojanin: GLAREA_00242.
- 1-Phosphatidyl-1D-myo-inositol 4-phosphate => 1,2-Diacyl-sn-glycerol + 1D-myo-Inositol 1,4-bisphosphate. 1-Phosphatidyl-1D-myo-inositol 4-phosphate + H2O <=> 1D-myo-Inositol 1,4-bisphosphate + 1,2-Diacyl-sn-glycerol (R10952, EC 3.1.4.11). Catalysed by phosphatidylinositol phospholipase C, delta: GLAREA_07735.
- 1-Phosphatidyl-1D-myo-inositol 4-phosphate => 1-Phosphatidyl-D-myo-inositol. 1-Phosphatidyl-1D-myo-inositol 4-phosphate + H2O <=> 1-Phosphatidyl-D-myo-inositol + Orthophosphate (R11680, EC 3.1.3.-). Catalysed by phosphatidylinositol 4-phosphatase: GLAREA_04196.
- 1-Phosphatidyl-D-myo-inositol => 1-Phosphatidyl-1D-myo-inositol 5-phosphate. ATP + 1-Phosphatidyl-D-myo-inositol <=> ADP + 1-Phosphatidyl-1D-myo-inositol 5-phosphate (R10951, EC 2.7.1.150). Catalysed by 1-phosphatidylinositol-3-phosphate 5-kinase: GLAREA_11896.

Other genes on the map:
- GLAREA_02843: Protein kinase-like (PK-like) [K02677; EC 2.7.11.13]
